A KEGG organism pathway
Organism: Aliivibrio salmonicida (Prokaryotes > Bacteria > other Gammaproteobacteria > Aliivibrio)
The steps and any description are KEGG's general ones. This genome's genes are matched to them by orthology.

## Reactions
- Ascorbate => L-Ascorbate 6-phosphate. Protein N(pi)-phospho-L-histidine + Ascorbate <=> Protein histidine + L-Ascorbate 6-phosphate (R07671, EC 2.7.1.194). Catalysed by ascorbate PTS system EIIA or EIIAB component: VSAL_II0825; ascorbate PTS system EIIB component: VSAL_II0823.

Name of this pathway: Ascorbate and aldarate metabolism - Aliivibrio salmonicida
KEGG pathway vsa00053
Class: Metabolism > Carbohydrate metabolism
